TCA cycle in Nitratiruptor SB155-2

Genome GCF_000010325.1 (Campylobacterota); 11 of 16 orthologous groups present.

- GltA, Citrate synthase (COG0372; EC 2.3.3.16): NIS_RS03570 (WP_012082030.1, 614 aa)
- AcnB, Aconitase B (COG1049; EC 4.2.1.3): NIS_RS04515 (WP_012082203.1, 859 aa)
- IcdM, Isocitrate dehydrogenase (COG2838; EC 1.1.1.42): NIS_RS04545 (WP_012082209.1, 738 aa)
- LeuB, Isocitrate dehydrogenase (COG0473; EC 1.1.1.42): NIS_RS03985 (WP_012082104.1, 356 aa)
- SucD, Succinyl-CoA synthetase, alpha subunit (COG0074; EC 6.2.1.5): NIS_RS03570 (WP_012082030.1, 614 aa), NIS_RS04570 (WP_012082214.1, 290 aa)
- SucC, Succinyl-CoA synthetase, beta subunit (COG0045; EC 6.2.1.5): NIS_RS03565 (WP_012082029.1, 443 aa), NIS_RS04565 (WP_012082213.1, 390 aa), NIS_RS05005 (WP_012082298.1, 636 aa)
- SdhA, Succinate dehydrogenase, flavoprotein subunit (COG1053; EC 1.3.5.1): NIS_RS00030 (WP_011979550.1, 531 aa), NIS_RS03790 (WP_012082067.1, 571 aa)
- SdhB/FrdB, Succinate dehydrogenase, Fe-S protein subunit (COG0479; EC 1.3.5.1): NIS_RS00055 (WP_011979554.1, 234 aa), NIS_RS03785 (WP_012082066.1, 318 aa)
- TtdA, Fumarate hydratase class I, N-terminal domain (COG1951; EC 4.2.1.2): NIS_RS04555 (WP_012082211.1, 287 aa)
- FumA, Fumarate hydratase class I, C-terminal domain (COG1838; EC 4.2.1.2): NIS_RS04560 (WP_012082212.1, 184 aa)
- Mdh, Malate dehydrogenase (COG0039; EC 1.1.1.37): NIS_RS04550 (WP_012082210.1, 318 aa)
Not found in this genome: AcnA (COG1048), Icd (COG0538), SucA (COG0567), FumC (COG0114), AllD (COG2055)
